Hexose metabolism in Brucella cytisi

Class: Carbohydrate metabolism. Proteins placed by automatic annotation (unreviewed entries).

Member: aldose 1-epimerase (EC 5.1.3.3). Genes: BLA27_10515 (A0A1J6HYT5)
  alpha-D-glucose = beta-D-glucose [RHEA:10264]
